Histidine metabolism in Naegleria gruberi strain NEG-M
Subsystem of Path2Models BMID000000141642, a genome-scale metabolic model of Naegleria gruberi strain NEG-M. It holds 8 reactions and 10 genes.
The model assigns no subsystems; reactions are grouped by the KEGG pathway of their KEGG reaction, so a group may be only a fragment of its pathway. Arrows are two-way because the pipeline did not curate directions.

1. 4-imidazolone-5-propanoate amidohydrolase, EC 3.5.2.7
   H(+) + H2O + 4-Imidazolone-5-propanoate <-> H(+) + N-formimidoyl-L-glutamate(1-)  (intracellular)
   Genes: NAEGRDRAFT_56276
   KEGG R02288

2. N-Formimino-L-glutamate formiminohydrolase, EC 3.5.3.8
   H2O + N-formimidoyl-L-glutamate(1-) <-> formamide + L-glutamate  (intracellular)
   Genes: NAEGRDRAFT_29269
   KEGG R02285

3. 5-Formiminotetrahydrofolate:L-glutamate N-formiminotransferase, EC 2.1.2.5, 4.3.1.4
   L-glutamate + 5-formimidoyltetrahydrofolate(2-) <-> N-formimidoyl-L-glutamate(1-) + (6S)-5,6,7,8-tetrahydrofolate  (intracellular)
   Genes: NAEGRDRAFT_29269
   KEGG R02287

4. 4,5-Dihydro-4-oxo-5-imidazolepropanoate hydro-lyase, EC 4.2.1.49
   H(+) + 4-Imidazolone-5-propanoate <-> H(+) + H2O + trans-urocanate  (intracellular)
   Genes: NAEGRDRAFT_29995
   KEGG R02914

5. L-histidine ammonia-lyase (urocanate-forming), EC 4.3.1.3
   NH4(+) + trans-urocanate <-> L-histidine zwitterion  (intracellular)
   Genes: NAEGRDRAFT_78861
   KEGG R01168

6. L-histidine carboxy-lyase (histamine-forming), EC 4.1.1.22, 4.1.1.28
   H(+) + L-histidine zwitterion <-> CO(2) + histaminium  (intracellular)
   Genes: NAEGRDRAFT_70090 or NAEGRDRAFT_36109
   KEGG R01167

7. Imidazole acetaldehyde:NAD+ oxidoreductase, EC 1.2.1.3
   2 H(+) + NADH(2-) + imidazole-4-acetate <-> imidazole-4-acetaldehyde + H2O + NAD(+)  (intracellular)
   Genes: NAEGRDRAFT_35633 or NAEGRDRAFT_39494 or NAEGRDRAFT_81202
   KEGG R04065

8. N-Methylhistamine:oxygen oxidoreductase (deaminating) (copper-containing), EC 1.4.3.4
   H2O + N(tele)-methylhistaminium + dioxygen <-> NH4(+) + hydrogen peroxide + 1-methylimidazole-4-acetaldehyde  (intracellular)
   Genes: NAEGRDRAFT_56298
   KEGG R04674